Target: Nr4a1
Organism: Rattus norvegicus (translated from human by orthology)
Evidence: text mining, prediction, high-throughput screens or automatic expansion of pathway diagrams; not curated as such by hand
Identifier: P22829
Protein name: Nuclear receptor subfamily 4 group A member 1

Text-mined or predicted regulation:
- Egf acts on Nr4a1 [REACH; PMID 25446259]
- Prkcb (Protein kinase C beta type) acts on Nr4a1 [NetworKIN; PMID 17570479]
- A0A8I6APA0 induces transcription of Nr4a1 [ExTRI; PMID 15155786]
- A6IPW7 represses transcription of Nr4a1 [ExTRI, GEREDB; PMID 15155786]
- Transcription factors without a cited paper, each regulates transcription of Nr4a1: A0A8I5ZJF5, A6HRJ3, A6HTZ6, A6I0N3, A6JL60, A6K2T4, A6K4S7, A6KCI3, Bcl6, Creb1, E2f6, Etv1, Etv4, Hbp1, Hsf1, Kdm5b, Klf1, Klf5, Maf, Max, Maz, Mbd3, Mnt, Neurod1, Nfya, Nrf1, Snai2, Sp4, Srebf2, Tbp, Tcf12, Tcf7l2, Zbtb7a, Zeb1, Zhx2, Zkscan1, Znf740 [ReMap, DoRothEA confidence D]; A0A8I5ZMQ8, Foxa1, Mitf [PAZAR, DoRothEA confidence D]; A0A8I6ASJ8 [ENCODE-proximal, ReMap, DoRothEA confidence D]; A6IXY6, A6JNT8, Kat2a, Tfap2a [ENCODE-proximal]; Bhlhe40 [ARACNe-GTEx, HOCOMOCO, ReMap, DoRothEA confidence B]; Pax5 [HOCOMOCO, JASPAR, ReMap, DoRothEA confidence C]; Prdm14 [PAZAR, ReMap, DoRothEA confidence B]; Tfap2c [ENCODE-proximal, PAZAR, DoRothEA confidence D]
- Phosphorylation at Thr142 by Egf [REACH; PMID 25446259]
- Phosphorylation at Ser350 by Prkcb [KEA; PMID 17570479]; Akt3 [Reactome]